Organism: Microvirga mediterraneensis. Proteins placed by automatic annotation (unreviewed entries).

Sub-pathway: pyridoxine 5'-phosphate from D-erythrose 4-phosphate
Step 4 of 5: 4-hydroxythreonine-4-phosphate dehydrogenase (EC 1.1.1.262). Genes: pdxA (H0S73_10975, A0A838BM79)
  4-(phosphooxy)-L-threonine + NAD(+) = 3-amino-2-oxopropyl phosphate + CO2 + NADH [RHEA:32275]
Step 5 of 5: pyridoxine 5'-phosphate synthase (EC 2.6.99.2). Genes: pdxJ (H0S73_13985, A0A838BQ84)
  3-amino-2-oxopropyl phosphate + 1-deoxy-D-xylulose 5-phosphate = pyridoxine 5'-phosphate + phosphate + 2 H2O + H(+) [RHEA:15265]

Pathway: pyridoxine 5'-phosphate biosynthesis (cofactor biosynthesis) in Microvirga mediterraneensis.
